Pathway: Amino sugar and nucleotide sugar metabolism - Mesomycoplasma moatsii
KEGG pathway mmoa00520
Organism: Mesomycoplasma moatsii (Prokaryotes > Bacteria > Mycoplasmatota > Mesomycoplasma)
Genes are placed on KEGG's reference pathway by orthology. The organism may not use every step.
Class: Metabolism > Glycan biosynthesis and metabolism

## UDP-Galf biosynthesis, UDP-Glc => UDP-Galf (module M01004, complete in this genome)
1) UDP-glucose <=> UDP-alpha-D-galactose (R00291, EC 5.1.3.2). Catalysed by UDP-glucose 4-epimerase: galE (V5E84_00570).
2) UDP-alpha-D-galactose <=> UDP-alpha-D-galactofuranose (R00505, EC 5.4.99.9). Catalysed by UDP-galactopyranose mutase: glf (V5E84_01275).

## UDP-Glc biosynthesis, Glc => UDP-Glc (module M00549, partly present)
1) alpha-D-Glucose => alpha-D-Glucose 6-phosphate. Reaction R01786 or R02189. No gene is listed for this step.
2) alpha-D-Glucose 6-phosphate <=> D-Glucose 1-phosphate. D-Glucose 1-phosphate <=> alpha-D-Glucose 6-phosphate (R00959, EC 5.4.2.2). Catalysed by phosphoglucomutase: V5E84_00565.
3) D-Glucose 1-phosphate <=> UDP-glucose. UTP + D-Glucose 1-phosphate <=> Diphosphate + UDP-glucose (R00289, EC 2.7.7.9). Catalysed by UTP--glucose-1-phosphate uridylyltransferase: V5E84_00385.

## Further reactions
- D-Fructose 6-phosphate <=> D-Mannose 6-phosphate. D-Mannose 6-phosphate <=> D-Fructose 6-phosphate (R00772, EC 5.3.1.8). Catalysed by mannose-6-phosphate isomerase: V5E84_02935.
- D-Glucosamine 6-phosphate => D-Fructose 6-phosphate. D-Glucosamine 6-phosphate + H2O <=> D-Fructose 6-phosphate + Ammonia (R00765, EC 3.5.99.6). Catalysed by glucosamine-6-phosphate deaminase: nagB (V5E84_02390).
- N-Acetyl-D-mannosamine 6-phosphate <=> N-Acetyl-D-glucosamine 6-phosphate. N-Acetyl-D-glucosamine 6-phosphate <=> N-Acetyl-D-mannosamine 6-phosphate (R02087, EC 5.1.3.9). Catalysed by N-acylglucosamine-6-phosphate 2-epimerase: V5E84_01690.
- N-Acetyl-D-glucosamine 6-phosphate => D-Glucosamine 6-phosphate. N-Acetyl-D-glucosamine 6-phosphate + H2O <=> D-Glucosamine 6-phosphate + Acetate (R02059, EC 3.5.1.25). Catalysed by N-acetylglucosamine-6-phosphate deacetylase: V5E84_02385.
- N-Acetyl-D-glucosamine => N-Acetyl-D-glucosamine 6-phosphate. Protein N(pi)-phospho-L-histidine + N-Acetyl-D-glucosamine <=> Protein histidine + N-Acetyl-D-glucosamine 6-phosphate (R05199, EC 2.7.1.193). Catalysed by sugar PTS system EIIA component: V5E84_01700.
- N-Acetylmuramate => N-Acetylmuramic acid 6-phosphate. N-Acetylmuramate + Protein N(pi)-phospho-L-histidine <=> N-Acetylmuramic acid 6-phosphate + Protein histidine (R08559, EC 2.7.1.192). Catalysed by sugar PTS system EIIA component: V5E84_01700.
- alpha-D-Glucose 6-phosphate <=> beta-D-Fructose 6-phosphate (R02740, EC 5.3.1.9). Catalysed by glucose-6-phosphate isomerase: V5E84_02975.
- alpha-D-Glucose 6-phosphate <=> D-Fructose 6-phosphate (R13199, EC 5.3.1.9). Catalysed by glucose-6-phosphate isomerase: V5E84_02975.
- UDP-L-arabinose <=> UDP-L-arabinofuranose (R09009, EC 5.4.99.9). Catalysed by UDP-galactopyranose mutase: glf.
- D-Glucose => alpha-D-Glucose 6-phosphate. Protein N(pi)-phospho-L-histidine + D-Glucose <=> Protein histidine + alpha-D-Glucose 6-phosphate (R02738, EC 2.7.1.199). Catalysed by sugar PTS system EIIA component: V5E84_01700; glucose PTS system EIICBA or EIICB component: V5E84_01405, V5E84_01695.

## Compounds on the reference map, across all species
UDP-glucose; D-Glucose; UDP-N-acetyl-alpha-D-glucosamine; UDP-alpha-D-galactose; D-Fructose 6-phosphate; D-Fructose; GDP-mannose; D-Glucose 1-phosphate; N-Acetyl-D-glucosamine; D-Mannose; UDP-glucuronate; D-Xylose; UDP-D-xylose; D-Glucuronate; UDP-N-acetyl-D-galactosamine; D-Arabinose; L-Arabinose; alpha-D-Glucose; D-Mannose 6-phosphate; GDP-L-fucose; D-Glucosamine; D-Galacturonate; D-Glucosamine 6-phosphate; N-Acetyl-D-glucosamine 6-phosphate; GDP-glucose; alpha-D-Galactose 1-phosphate; Chitin; ADP-glucose; CDP-glucose; UDP-D-galacturonate; D-Mannose 1-phosphate; N-Acetyl-D-mannosamine; alpha-D-Glucose 6-phosphate; Pectin; Chitosan; dTDP-glucose; UDP-L-arabinose; GDP-D-mannuronate; alpha-D-Galactose; L-Fucose; UDP-N-acetylmuramate; N-Acetyl-D-galactosamine; UDP-N-acetyl-D-mannosamine; UDP-apiose; Chitobiose; D-Galactosamine; GDP-L-galactose; 1,4-beta-D-Xylan; Arabinan; N-Acetylmuramate; L-Fucose 1-phosphate; UDP-alpha-D-galactofuranose; alpha-D-Xylose 1-phosphate; beta-L-Arabinose 1-phosphate; 1-Phospho-alpha-D-galacturonate; N-Acetyl-D-mannosamine 6-phosphate; N-Acetyl-alpha-D-glucosamine 1-phosphate; UDP-N-acetyl-3-(1-carboxyvinyl)-D-glucosamine; D-Glucuronate 1-phosphate; D-Glucosaminide; alpha-D-Glucosamine 1-phosphate; N-Acetyl-D-galactosamine 6-phosphate; D-Galactosamine 6-phosphate; UDP-6-sulfoquinovose; GDP-L-gulose; alpha-D-Arabinopyranose 1-phosphate; N-Acetylmuramic acid 6-phosphate; GDP-D-arabinopyranose; N-Acetyl-alpha-D-galactosamine 1-phosphate; UDP-L-arabinofuranose; 1,6-Anhydro-N-acetyl-beta-muramate; N-Acetylmuramic acid alpha-1-phosphate; alpha-D-Galactosamine 1-phosphate

## Modules complete in this genome
- UDP-Galf biosynthesis, UDP-Glc => UDP-Galf (M01004)

## Related pathways
- Glycolysis / Gluconeogenesis; Pentose and glucuronate interconversions; Fructose and mannose metabolism; Galactose metabolism; Starch and sucrose metabolism
